A KEGG organism pathway
Organism: Labilithrix luteola (Prokaryotes > Bacteria > Myxococcota > Labilithrix)
Genes are placed on KEGG's reference pathway by orthology. The organism may not use every step.
Only part of this genome's gene assignments is listed here.

[Interactions and regulation (reference wiring, genes placed by orthology)]
  Key: -> activation, -| inhibition, => induced expression, =| repressed expression, --- binding, -+- dissociation, ..> indirect effect, -/- lost interaction, ... state change.
  AKJ09_08814 [nagZ] -| AKJ09_01757 [blaI] (indirect effect)
  AKJ09_01757 [blaI] =| AKJ09_03514 [penP]
  AKJ09_03514 [penP] -| beta-Lactam antibiotics
  beta-Lactam antibiotics -| AKJ09_04321 [mrcA]; AKJ09_06451 [mrdA]; AKJ09_04689 [ftsI]; the complex of AKJ09_00254 [acrB] group (AKJ09_00254 [acrB], AKJ09_01803 [acrB], AKJ09_03743 [acrB], AKJ09_03812 [acrB], AKJ09_04715 [acrB], AKJ09_04818 [acrB], AKJ09_04964 [acrB], AKJ09_06489 [acrB], AKJ09_06938 [acrB], AKJ09_07424 [acrB], AKJ09_10298 [acrB], AKJ09_10637 [acrB], AKJ09_11172 [acrB], AKJ09_11470 [acrB]) + AKJ09_00255 [acrA] group (AKJ09_00255 [acrA], AKJ09_01802 [acrA], AKJ09_03744 [acrA], AKJ09_03811 [acrA], AKJ09_04714 [acrA], AKJ09_04819 [acrA], AKJ09_04963 [acrA], AKJ09_06488 [acrA], AKJ09_06937 [acrA], AKJ09_07115 [acrA], AKJ09_07423 [acrA], AKJ09_10297 [acrA], AKJ09_10636 [acrA], AKJ09_11173 [acrA], AKJ09_11469 [acrA]) + AKJ09_00256 [tolC] group (AKJ09_00256 [tolC], AKJ09_01801 [tolC], AKJ09_02605 [tolC], AKJ09_03262 [tolC], AKJ09_03745 [tolC], AKJ09_04387 [tolC], AKJ09_06939 [tolC], AKJ09_07457 [tolC], AKJ09_08351 [tolC], AKJ09_08745 [tolC], AKJ09_08746 [tolC], AKJ09_10263 [tolC], AKJ09_02151 [oprM], AKJ09_04965 [oprM], AKJ09_11471 [oprM])

[Genes]
  AKJ09_08814: Beta-hexosaminidase [K01207; EC 3.2.1.52]
  AKJ09_01757: Transcriptional repressor, BlaI\/MecI family [K02171]
  AKJ09_00255: putative Co\/Zn\/Cd efflux system membrane fusion protein [K03585]
  AKJ09_01802: putative RND efflux membrane fusion protein [K03585]
  AKJ09_03744: putative Co\/Zn\/Cd efflux system membrane fusion protein [K03585]
  AKJ09_03811: putative Co\/Zn\/Cd efflux system membrane fusion protein [K03585]
  AKJ09_04714: putative Co\/Zn\/Cd efflux system membrane fusion protein [K03585]
  AKJ09_04819: putative Co\/Zn\/Cd efflux system membrane fusion protein [K03585]
  AKJ09_04963: putative Co\/Zn\/Cd efflux system membrane fusion protein [K03585]
  AKJ09_06488: putative RND efflux membrane fusion protein [K03585]
  AKJ09_06937: putative Co\/Zn\/Cd efflux system membrane fusion protein [K03585]
  AKJ09_07115: putative Co\/Zn\/Cd efflux system membrane fusion protein [K03585]
  AKJ09_07423: putative RND efflux membrane fusion protein [K03585]
  AKJ09_10297: RND efflux system, membrane fusion protein CmeA [K03585]
  AKJ09_10636: putative Co\/Zn\/Cd efflux system membrane fusion protein [K03585]
  AKJ09_11173: putative Co\/Zn\/Cd efflux system membrane fusion protein [K03585]
  AKJ09_11469: RND efflux system, membrane fusion protein CmeA [K03585]
  AKJ09_04689: Cell division protein FtsI [K03587; EC 3.4.16.4]
  AKJ09_04321: Multimodular transpeptidase-transglycosylase [K05366; EC 2.4.99.28, 3.4.16.4]
  AKJ09_06451: Penicillin-binding protein 2 (PBP-2) [K05515; EC 3.4.16.4]
  AKJ09_00256: Outer membrane protein [K12340]
  AKJ09_01801: outer membrane efflux protein [K12340]
  AKJ09_02605: outer membrane efflux protein [K12340]
  AKJ09_03262: Outer membrane protein [K12340]
  AKJ09_03745: outer membrane efflux protein [K12340]
  AKJ09_04387: Heavy metal RND efflux outer membrane protein, CzcC family [K12340, K18139]
  AKJ09_06939: outer membrane efflux protein [K12340]
  AKJ09_07457: outer membrane efflux protein [K12340]
  AKJ09_08351: Heavy metal RND efflux outer membrane protein, CzcC family [K12340]
  AKJ09_08745: outer membrane efflux protein, putative [K12340]
  AKJ09_08746: Heavy metal RND efflux outer membrane protein, CzcC family [K12340, K18139]
  AKJ09_10263: outer membrane efflux protein [K12340]
  AKJ09_03514: Beta-lactamase [K17836; EC 3.5.2.6]
  AKJ09_00254: Cobalt-zinc-cadmium resistance protein CzcA [K18138]
  AKJ09_01803: RND multidrug efflux transporter [K18138]
  AKJ09_03743: Cobalt-zinc-cadmium resistance protein CzcA [K18138]
  AKJ09_03812: RND multidrug efflux transporter [K18138]
  AKJ09_04715: RND multidrug efflux transporter [K18138]
  AKJ09_04818: Cobalt-zinc-cadmium resistance protein CzcA [K18138]
  AKJ09_04964: RND efflux system, inner membrane transporter CmeB [K18138]
  AKJ09_06489: RND efflux system, inner membrane transporter CmeB [K18138]
  AKJ09_06938: Cobalt-zinc-cadmium resistance protein CzcA [K18138]
  AKJ09_07424: RND multidrug efflux transporter [K18138]
  AKJ09_10298: RND efflux system, inner membrane transporter CmeB [K18138]
  AKJ09_10637: RND multidrug efflux transporter [K18138]
  AKJ09_11172: RND multidrug efflux transporter [K18138]
  AKJ09_11470: RND efflux system, inner membrane transporter CmeB [K18138]
  AKJ09_02151: Heavy metal RND efflux outer membrane protein, CzcC family [K18139]
  AKJ09_04965: RND efflux system, outer membrane lipoprotein, NodT family [K18139]
  AKJ09_11471: RND efflux system, outer membrane lipoprotein CmeC [K18139]

The pathway described above: beta-Lactam resistance - Labilithrix luteola
KEGG pathway llu01501
Class: Human Diseases > Drug resistance: antimicrobial
